Riboflavin biosynthesis in endosymbiont of Ridgeia piscesae

Class: Cofactor biosynthesis. Proteins placed by automatic annotation (unreviewed entries).

Sub-pathway: 2-hydroxy-3-oxobutyl phosphate from D-ribulose 5-phosphate
Step 1 of 1: 3,4-dihydroxy-2-butanone-4-phosphate synthase (EC 4.1.99.12). Genes: ribB (Ga0074115_12321, A0A0T5YYK2)
  D-ribulose 5-phosphate = (2S)-2-hydroxy-3-oxobutyl phosphate + formate + H(+) [RHEA:18457]

Sub-pathway: 5-amino-6-(D-ribitylamino)uracil from GTP
Step 2 of 4: diaminohydroxyphosphoribosylaminopyrimidine deaminase (EC 3.5.4.26); 5-amino-6-(5-phosphoribosylamino)uracil reductase (EC 1.1.1.193). Genes: Ga0074115_11458 (A0A0T5Z6C7)
  2,5-diamino-6-hydroxy-4-(5-phosphoribosylamino)-pyrimidine + H2O + H(+) = 5-amino-6-(5-phospho-D-ribosylamino)uracil + NH4(+) [RHEA:21868]
  5-amino-6-(5-phospho-D-ribitylamino)uracil + NADP(+) = 5-amino-6-(5-phospho-D-ribosylamino)uracil + NADPH + H(+) [RHEA:17845]

Sub-pathway: riboflavin from 2-hydroxy-3-oxobutyl phosphate and 5-amino-6-(D-ribitylamino)uracil
Step 1 of 2: 6,7-dimethyl-8-ribityllumazine synthase (EC 2.5.1.78). Genes: ribH (Ga0074115_12322, A0A0T5YYQ2)
  (2S)-2-hydroxy-3-oxobutyl phosphate + 5-amino-6-(D-ribitylamino)uracil = 6,7-dimethyl-8-(1-D-ribityl)lumazine + phosphate + 2 H2O + H(+) [RHEA:26152]
